Pathway: beta-Lactam resistance - Microbacterium aurantiacum
KEGG pathway mcw01501
Organism: Microbacterium aurantiacum (Prokaryotes > Bacteria > Actinomycetota > Microbacterium)
Genes are placed on KEGG's reference pathway by orthology. The organism may not use every step.
Only part of this genome's gene assignments is listed here.
Class: Human Diseases > Drug resistance: antimicrobial

## Interactions and regulation (reference wiring, genes placed by orthology)
* A8L33_02665 [penP] inhibits beta-Lactam antibiotics.
* beta-Lactam antibiotics inhibits A8L33_09140 [ftsI].

## Genes
* A8L33_10860: glycosyl hydrolase family 3 [K01207; EC 3.2.1.52]
* A8L33_09140: cell division protein FtsI [K03587; EC 3.4.16.4]
* A8L33_02665: serine hydrolase [K17836; EC 3.5.2.6]
